1-deoxy-D-xylulose 5-phosphate biosynthesis in Halomonas huangheensis

Class: Metabolic intermediate biosynthesis. Proteins placed by automatic annotation (unreviewed entries).

Sub-pathway: 1-deoxy-D-xylulose 5-phosphate from D-glyceraldehyde 3-phosphate and pyruvate
Step 1 of 1: 1-deoxy-D-xylulose-5-phosphate synthase (EC 2.2.1.7). Genes: dxs (BJB45_21115, W1NDE9)
  D-glyceraldehyde 3-phosphate + pyruvate + H(+) = 1-deoxy-D-xylulose 5-phosphate + CO2 [RHEA:12605]
